L-arginine degradation via ADI pathway in Marinobacter santoriniensis NKSG1

Class: Amino-acid degradation. Proteins placed by automatic annotation (unreviewed entries).

Sub-pathway: carbamoyl phosphate from L-arginine
Step 1 of 2: arginine deiminase (EC 3.5.3.6). Genes: arcA (MSNKSG1_14737, M7CR56)
  L-arginine + H2O = L-citrulline + NH4(+) [RHEA:19597]
